A KEGG organism pathway
Organism: Exiguobacterium sibiricum (Prokaryotes > Bacteria > Bacilli > Exiguobacterium)
Genes are placed on KEGG's reference pathway by orthology. The organism may not use every step.

[Reactions]
- 7-Methyl-3-oxo-6-octenoyl-CoA => 5-Methylhex-4-enoyl-CoA. 7-Methyl-3-oxo-6-octenoyl-CoA + CoA <=> 5-Methylhex-4-enoyl-CoA + Acetyl-CoA (R08091, EC 2.3.1.16). Catalysed by acetyl-CoA acyltransferase: Exig_2353.
- 5-Methyl-3-oxo-4-hexenoyl-CoA => 3-Methylcrotonyl-CoA. 5-Methyl-3-oxo-4-hexenoyl-CoA + CoA <=> 3-Methylcrotonyl-CoA + Acetyl-CoA (R08095, EC 2.3.1.16). Catalysed by acetyl-CoA acyltransferase: Exig_2353.

This pathway is Pinene, camphor and geraniol degradation - Exiguobacterium sibiricum.
KEGG pathway esi00907
Class: Metabolism > Metabolism of terpenoids and polyketides
